Organism: Kocuria soli. Proteins placed by automatic annotation (unreviewed entries).

Member: 3-hydroxyacyl-CoA dehydrogenase (EC 1.1.1.35). Genes: EDL96_12545 (A0A3N3ZMA6)
  a (3S)-3-hydroxyacyl-CoA + NAD(+) = a 3-oxoacyl-CoA + NADH + H(+) [RHEA:22432]

Pathway: fatty acid beta-oxidation (lipid metabolism) in Kocuria soli.
